Fatty acids biosynthesis in Tamlana carrageenivorans UJ94

Genome GCF_002893765.1 (Bacteroidota); 14 of 15 orthologous groups present.

- AccA, Acetyl-CoA carboxylase alpha subunit (COG0825; EC 6.4.1.2): C1A40_RS17330 (WP_102996975.1, 317 aa)
- AccB, Biotin carboxyl carrier protein (COG0511): C1A40_RS06320 (WP_102995159.1, 160 aa), C1A40_RS13735 (WP_102996390.1, 161 aa)
- AccD, Acetyl-CoA carboxylase beta subunit (COG0777; EC 6.4.1.2): C1A40_RS11295 (WP_102995981.1, 285 aa)
- FabD, Malonyl CoA-acyl carrier protein transacylase (COG0331; EC 2.3.1.39): C1A40_RS09420 (WP_102995680.1, 295 aa)
- FabH, 3-oxoacyl-[acyl-carrier-protein] synthase III (COG0332; EC 2.3.1.41;EC 2.3.1.180): C1A40_RS01720 (WP_102997110.1, 335 aa), C1A40_RS04010 (WP_102994771.1, 352 aa), C1A40_RS06325 (WP_102995160.1, 333 aa), C1A40_RS11155 (WP_102995956.1, 377 aa)
- FabG, 3-oxoacyl-[acyl-carrier-protein] reductase (COG1028; EC 1.1.1.100): C1A40_RS02170 (WP_102994459.1, 263 aa), C1A40_RS02565 (WP_102994535.1, 260 aa), C1A40_RS03130 (WP_102994636.1, 270 aa), C1A40_RS05180 (WP_102994964.1, 254 aa), C1A40_RS06480 (WP_102995186.1, 231 aa), C1A40_RS07475 (WP_102995364.1, 244 aa), C1A40_RS12425 (WP_199287779.1, 254 aa), C1A40_RS13130 (WP_102996286.1, 264 aa), C1A40_RS13175 (WP_102996292.1, 275 aa), C1A40_RS13205 (WP_102996297.1, 701 aa), C1A40_RS15645 (WP_102996712.1, 248 aa)
- FabA, 3-hydroxymyristoyl/3-hydroxydecanoyl-[acyl carrier protein] dehydratase (COG0764; EC 4.2.1.59): C1A40_RS11165 (WP_102995958.1, 151 aa), C1A40_RS11235 (WP_102995971.1, 124 aa), C1A40_RS15670 (WP_102996717.1, 468 aa)
- FabI, Enoyl-[acyl-carrier-protein] reductase (COG0623; EC 1.3.1.9): C1A40_RS17955 (WP_102997075.1, 273 aa)
- FabB, 3-oxoacyl-[acyl-carrier-protein] synthase (COG0304; EC 2.3.1.41): C1A40_RS07470 (WP_102995363.1, 405 aa), C1A40_RS07650 (WP_102995398.1, 416 aa), C1A40_RS07730 (WP_102997162.1, 400 aa), C1A40_RS11195 (WP_102995964.1, 381 aa), C1A40_RS11210 (WP_102995967.1, 400 aa), C1A40_RS11215 (WP_102995968.1, 354 aa)
- PaaJ, Acetyl-CoA acetyltransferase (COG0183; EC 2.3.1.9): C1A40_RS01365 (WP_102994329.1, 396 aa), C1A40_RS12390 (WP_102996161.1, 392 aa)
- FadB, 3-hydroxyacyl-CoA dehydrogenase (COG1250; EC 1.1.1.35): C1A40_RS01370 (WP_102994330.1, 802 aa), C1A40_RS16790 (WP_102996903.1, 296 aa)
- CaiD, Enoyl-CoA hydratase/carnithine racemase (COG1024; EC 4.2.1.17;EC 4.2.1.149): C1A40_RS01370 (WP_102994330.1, 802 aa), C1A40_RS01945 (WP_102994420.1, 249 aa), C1A40_RS07255 (WP_102995326.1, 260 aa), C1A40_RS12535 (WP_102996186.1, 260 aa)
- CaiA, Acyl-CoA dehydrogenase (COG1960; EC 1.3.99.-): C1A40_RS01355 (WP_102994327.1, 603 aa), C1A40_RS08080 (WP_102995464.1, 392 aa), C1A40_RS08775 (WP_102995574.1, 380 aa), C1A40_RS10640 (WP_102995887.1, 388 aa)
- AcpP, Acyl carrier protein (COG0236): C1A40_RS07465 (WP_102995362.1, 80 aa), C1A40_RS11205 (WP_102995966.1, 85 aa)
Not found in this genome: AccC (COG0439)
